A KEGG organism pathway
Organism: Helicobacter acinonychis (Prokaryotes > Bacteria > Campylobacterota > Helicobacter)
Projected from a reference pathway through KEGG orthologs, so not all of it need apply to this organism.

Reaction sequence 1:
1) L-Serine <=> O-Acetyl-L-serine. L-Serine + Acetyl-CoA <=> O-Acetyl-L-serine + CoA (R00586, EC 2.3.1.30). Catalysed by serine O-acetyltransferase: cysE (Hac_0304).
2) O-Acetyl-L-serine + Hydrogen sulfide => L-Cysteine. O-Acetyl-L-serine + Hydrogen sulfide <=> L-Cysteine + Acetate (R00897, EC 2.5.1.47). Catalysed by cysteine synthase: cysK (Hac_1465).

Reaction sequence 2 (genes listed for only part of it):
1) L-Aspartate => 4-Phospho-L-aspartate. ATP + L-Aspartate <=> ADP + 4-Phospho-L-aspartate (R00480, EC 2.7.2.4). Catalysed by aspartate kinase: lysC (Hac_1646).
2) 4-Phospho-L-aspartate => L-Aspartate 4-semialdehyde. L-Aspartate 4-semialdehyde + Orthophosphate + NADP+ <=> 4-Phospho-L-aspartate + NADPH + H+ (R02291, EC 1.2.1.11). Catalysed by aspartate-semialdehyde dehydrogenase: asd (Hac_1565).
3) L-Aspartate 4-semialdehyde <=> L-Homoserine. L-Homoserine + NAD+ <=> L-Aspartate 4-semialdehyde + NADH + H+ (R01773, EC 1.1.1.3). Catalysed by homoserine dehydrogenase: hom (Hac_0726). Alternatively: L-Homoserine + NADP+ <=> L-Aspartate 4-semialdehyde + NADPH + H+ (R01775, EC 1.1.1.3). Catalysed by homoserine dehydrogenase: hom.
4) L-Homoserine <=> O-Succinyl-L-homoserine. Reaction R01777. No gene is listed for this step.
5) O-Succinyl-L-homoserine => L-Cystathionine. Reaction R03260. No gene is listed for this step.
6) From the product of step 3: L-Homoserine => O-Phospho-L-homoserine. ATP + L-Homoserine <=> ADP + O-Phospho-L-homoserine (R01771, EC 2.7.1.39). Catalysed by homoserine kinase: thrB (Hac_1161).
7) O-Phospho-L-homoserine => L-Cystathionine. Reaction R13363. No gene is listed for this step.
8) L-Cystathionine => L-Homocysteine. L-Cystathionine + H2O <=> L-Homocysteine + Ammonia + Pyruvate (R01286, EC 4.4.1.13). Catalysed by cysteine-S-conjugate beta-lyase: metB (Hac_1464).
9) L-Homocysteine => L-Methionine. Reaction R00946 or R04405. No gene is listed for this step.

Reaction sequence 3 (genes listed for only part of it):
1) L-Methionine => S-Adenosyl-L-methionine. Orthophosphate + Diphosphate + S-Adenosyl-L-methionine <=> ATP + L-Methionine + H2O (R00177, EC 2.5.1.6). Catalysed by S-adenosylmethionine synthetase: metK (Hac_0382).
2) S-Adenosyl-L-methionine => S-Adenosyl-L-homocysteine. S-Adenosyl-L-methionine + DNA cytosine <=> S-Adenosyl-L-homocysteine + 5-Methylcytosine in DNA (R04858, EC 2.1.1.37). Catalysed by DNA (cytosine-5)-methyltransferase 1: dcm (Hac_0283), Hac_0360, Hac_1213, BSP6IM (Hac_0595), Hac_0966.
3) S-Adenosyl-L-homocysteine => L-Homocysteine. Reaction R00192. No gene is listed for this step.
4) L-Serine + L-Homocysteine => L-Cystathionine. Reaction R01290. No gene is listed for this step.

Further reactions:
- S-Adenosylmethioninamine => 5'-Methylthioadenosine. S-Adenosylmethioninamine + Putrescine <=> 5'-Methylthioadenosine + Spermidine (R01920, EC 2.5.1.16). Catalysed by spermidine synthase: speE (Hac_1202).
- 5'-Methylthioadenosine => 5-Methylthio-D-ribose. 5'-Methylthioadenosine + H2O <=> Adenine + 5-Methylthio-D-ribose (R01401, EC 3.2.2.9). Catalysed by adenosylhomocysteine/aminodeoxyfutalosine nucleosidase: Hac_1516.
- S-Adenosyl-L-homocysteine => S-Ribosyl-L-homocysteine. S-Adenosyl-L-homocysteine + H2O <=> S-Ribosyl-L-homocysteine + Adenine (R00194, EC 3.2.2.9). Catalysed by adenosylhomocysteine/aminodeoxyfutalosine nucleosidase: Hac_1516.
- S-Ribosyl-L-homocysteine => L-Homocysteine. S-Ribosyl-L-homocysteine <=> (S)-4,5-Dihydroxypentane-2,3-dione + L-Homocysteine (R01291, EC 4.4.1.21). Catalysed by S-ribosylhomocysteine lyase: luxS (Hac_1463).
- 2-Oxobutanoate <=> (S)-2-Aminobutanoate. (S)-2-Aminobutanoate + 2-Oxoglutarate <=> 2-Oxobutanoate + L-Glutamate (R10991, EC 2.6.1.42). Catalysed by branched-chain amino acid aminotransferase: ilvE (Hac_1717).
- L-Cysteine <=> Pyruvate. L-Cysteine + H2O <=> Hydrogen sulfide + Pyruvate + Ammonia (R00782, EC 4.4.1.13). Catalysed by cysteine-S-conjugate beta-lyase: metB.
- 3-Sulfino-L-alanine => 3-Sulfinylpyruvate. 3-Sulfino-L-alanine + 2-Oxoglutarate <=> 3-Sulfinylpyruvate + L-Glutamate (R02619, EC 2.6.1.1). Catalysed by aspartate aminotransferase: aspB (Hac_0856).
- L-Cysteine <=> Mercaptopyruvate. L-Cysteine + 2-Oxoglutarate <=> Mercaptopyruvate + Glutamate (R00896, EC 2.6.1.1). Catalysed by aspartate aminotransferase: aspB.
- L-Cysteate <=> 3-Sulfopyruvate. L-Cysteate + 2-Oxoglutarate <=> 3-Sulfopyruvate + L-Glutamate (R02433, EC 2.6.1.1). Catalysed by aspartate aminotransferase: aspB.
- L-Cystine => Thiocysteine. L-Cystine + H2O <=> Pyruvate + Ammonia + Thiocysteine (R02408, EC 4.4.1.13). Catalysed by cysteine-S-conjugate beta-lyase: metB.
- L-Serine => Dehydroalanine. L-Serine <=> Dehydroalanine + H2O (R00590, EC 4.3.1.17). Catalysed by L-serine dehydratase: sdaA (Hac_0312).
- 3-Phosphonooxypyruvate <=> 3-Phospho-D-glycerate. 3-Phospho-D-glycerate + NAD+ <=> 3-Phosphonooxypyruvate + NADH + H+ (R01513, EC 1.1.1.95). Catalysed by D-3-phosphoglycerate dehydrogenase / 2-oxoglutarate reductase: serA (Hac_0455).
- O-Phospho-L-serine => L-Cysteine. O-Phospho-L-serine + Hydrogen sulfide <=> L-Cysteine + Orthophosphate (R07274, EC 2.5.1.47). Catalysed by cysteine synthase: cysK.

The pathway described above: Cysteine and methionine metabolism - Helicobacter acinonychis
KEGG pathway hac00270
Class: Metabolism > Amino acid metabolism

Modules complete in this genome:
- Cysteine biosynthesis, serine => cysteine (M00021)
